# Phosphonate and phosphinate metabolism - Skermanella cutis
KEGG pathway skt00440
Organism: Skermanella cutis (Prokaryotes > Bacteria > Alphaproteobacteria > Skermanella)
Genes are placed on KEGG's reference pathway by orthology. The organism may not use every step.
Class: Metabolism > Metabolism of other amino acids

[Reactions]
Phosphonoacetaldehyde => Acetaldehyde. Phosphonoacetaldehyde + H2O <=> Acetaldehyde + Orthophosphate (R00747, EC 3.11.1.1). Catalysed by phosphonoacetaldehyde hydrolase: IGS68_25160.
alpha-D-Ribose 1-methylphosphonate 5-triphosphate => alpha-D-Ribose 1-methylphosphonate 5-phosphate. alpha-D-Ribose 1-methylphosphonate 5-triphosphate + H2O <=> alpha-D-Ribose 1-methylphosphonate 5-phosphate + Diphosphate (R10186, EC 3.6.1.63). Catalysed by alpha-D-ribose 1-methylphosphonate 5-triphosphate diphosphatase: IGS68_00400, IGS68_27945.
alpha-D-Ribose 1,2-cyclic phosphate 5-phosphate => D-Ribose 1,5-bisphosphate. alpha-D-Ribose 1,2-cyclic phosphate 5-phosphate + H2O <=> D-Ribose 1,5-bisphosphate (R10205, EC 3.1.4.55). Catalysed by phosphoribosyl 1,2-cyclic phosphate phosphodiesterase: IGS68_12630.
N-Monomethyl-2-aminoethylphosphonate => Phosphonoacetaldehyde. N-Monomethyl-2-aminoethylphosphonate + Oxygen + H2O <=> Phosphonoacetaldehyde + Methylamine + Hydrogen peroxide (R13384, EC 1.5.3.27). Catalysed by 2-(methylaminoethyl)phosphonate oxidase: IGS68_05040.
2-Aminoethylphosphonate => Phosphonoacetaldehyde. 2-Aminoethylphosphonate + Oxygen + H2O <=> Phosphonoacetaldehyde + Ammonia + Hydrogen peroxide (R13389, EC 1.5.3.27). Catalysed by 2-(methylaminoethyl)phosphonate oxidase: IGS68_05040.
